Organism: Planococcus maritimus. Proteins placed by automatic annotation (unreviewed entries).

Sub-pathway: D-glyceraldehyde 3-phosphate and glycerone phosphate from D-tagatose 6-phosphate
Step 1 of 2: tagatose-6-phosphate kinase (EC 2.7.1.144). Genes: pfkB (H1Q58_08640, A0A7D7QTY5)
  D-tagatofuranose 6-phosphate + ATP = D-tagatofuranose 1,6-bisphosphate + ADP + H(+) [RHEA:12420]

Pathway: D-tagatose 6-phosphate degradation (carbohydrate metabolism) in Planococcus maritimus.
